A KEGG organism pathway
Organism: Mycobacterium vicinigordonae (Prokaryotes > Bacteria > Actinomycetota > Mycobacterium)
Projected from a reference pathway through KEGG orthologs, so not all of it need apply to this organism.

Genes:
- H0P51_20450: undecaprenyl/decaprenyl-phosphate alpha-N-acetylglucosaminyl 1-phosphate transferase [K02851; EC 2.7.8.33, 2.7.8.35]
- cysE (H0P51_18360): serine O-acetyltransferase [K00640; EC 2.3.1.30]
- H0P51_22925: serine acetyltransferase [K00640; EC 2.3.1.30]

Name of this pathway: Exopolysaccharide biosynthesis - Mycobacterium vicinigordonae
KEGG pathway mgor00543
Class: Metabolism > Glycan biosynthesis and metabolism

Extracellular polysaccharides or exopolysaccharides (EPS) are diverse macromolecules synthesized by microorganisms and secreted into the surrounding environment. Major parts of biofilms for bacterial communities are formed by exopolysaccharides, such as colonic acid, alginate, Psl polysaccharide, poly-N-acetyl-glucosamine and vibrio polysaccharide. Other examples of EPSs include amylovoran and stewartan in plant-pathogenic bacteria, as well as industrially used xanthan.
